Ascorbate and aldarate metabolism in Gordonia rubripertincta NBRC 101908
Subsystem of AGORA2 Gordonia rubripertincta NBRC 101908, a genome-scale metabolic model of Gordonia rubripertincta NBRC 101908, version 2.01. It holds 3 reactions and 3 genes.
Reactions are grouped by the subsystem they have in other AGORA2 strains.

reaction | equation | compartment | EC | gene rule | PMID
GALCTD: galactarate dehydratase | D-Galactarate => 5-Dehydro-4-deoxy-D-glucarate + H2O | cytoplasm | 4.2.1.42 | g.23931.CDS.2256 or g.23931.CDS.985 | -
GULLACO: L-gulono-1,4-lactone oxidase (EC 1.1.3.8) | L-ascorbate + H+ <=> L-xylo-Hexulonolactone | cytoplasm | 1.1.3.8 | g.23931.CDS.4074 | -
GULLACOX: L-gulono-1,4-lactone oxidase (EC 1.1.3.8) | L-gulono-1,4-lactone + O2 => Hydrogen peroxide + L-xylo-Hexulonolactone | cytoplasm | 1.1.3.8 | g.23931.CDS.4074 | -

Genes: g.23931.CDS.2256, g.23931.CDS.985, g.23931.CDS.4074